Protein neddylation in Neotoma lepida

Class: Protein modification. Proteins placed by automatic annotation (unreviewed entries).

Other members. Genes: A6R68_12798 (A0A1A6H475), A6R68_20000 (A0A1A6HI19), A6R68_23591 (A0A1A6HVD4)
